A KEGG organism pathway
Organism: Candidatus Blochmannia vicinus (nom. nud.) (Prokaryotes > Bacteria > Enterobacteria > Blochmanniella)
The steps and any description are KEGG's general ones. This genome's genes are matched to them by orthology.

Reactions:
- L-Methionine => S-Adenosyl-L-methionine. Orthophosphate + Diphosphate + S-Adenosyl-L-methionine <=> ATP + L-Methionine + H2O (R00177, EC 2.5.1.6). Catalysed by S-adenosylmethionine synthetase: metK (M9408_02860).
- 3-Dehydroshikimate => 3,5-Dehydroshikimate. 3-Dehydroshikimate + NADP+ <=> 3,5-Dehydroshikimate + NADPH + H+ (R12885, EC 1.1.1.25). Catalysed by shikimate dehydrogenase: aroE (M9408_02705).

This pathway is Biosynthesis of various plant secondary metabolites - Candidatus Blochmannia vicinus (nom. nud.).
KEGG pathway bvx00999
Class: Metabolism > Biosynthesis of other secondary metabolites
